Acetyl-CoA biosynthesis in Sandaracinobacter neustonicus

Class: Metabolic intermediate biosynthesis. Proteins placed by automatic annotation (unreviewed entries).

Sub-pathway: acetyl-CoA from acetate
Step 1 of 2: acetate kinase (EC 2.7.2.1). Genes: ackA (FJQ54_07465, A0A501XME5), ackA (FJQ54_04580, A0A501XRT7)
  acetate + ATP = acetyl phosphate + ADP [RHEA:11352]
